Mismatch repair - Bison bison bison (American bison)
KEGG pathway bbis03430
Organism: Bison bison bison (American bison) (Eukaryotes > Animals > Mammals > Artiodactyla)
Derived from the reference map by orthology, which does not show that the pathway is active here.
Class: Genetic Information Processing > Replication and repair

DNA mismatch repair (MMR) is a highly conserved biological pathway that plays a key role in maintaining genomic stability. MMR corrects DNA mismatches generated during DNA replication, thereby preventing mutations from becoming permanent in dividing cells. MMR also suppresses homologous recombination and was recently shown to play a role in DNA damage signaling. Defects in MMR are associated with genome-wide instability, predisposition to certain types of cancer including HNPCC, resistance to certain chemotherapeutic agents, and abnormalities in meiosis and sterility in mammalian systems. The Escherichia coli MMR pathway has been extensively studied and is well characterized. In E. coli, the mismatch-activated MutS-MutL-ATP complex licenses MutH to incise the nearest unmethylated GATC sequence. UvrD and an exonuclease generate a gap. This gap is filled by pol III and DNA ligase. The GATC sites are then methylated by Dam. Several human MMR proteins have been identified based on their homology to E. coli MMR proteins. These include human homologs of MutS and MutL. Although E. coli MutS and MutL proteins are homodimers, human MutS and MutL homologs are heterodimers. The role of hemimethylated dGATC sites as a signal for strand discrimination is not conserved from E. coli to human. Human MMR is presumed to be nick-directed in vivo, and is thought to discriminate daughter and template strands using a strand-specific nick.

Genes:
- POLD1 (104995747): DNA polymerase delta catalytic subunit [K02327; EC 2.7.7.7]
- POLD2 (104980381): DNA polymerase delta subunit 2 [K02328]
- SSBP1 (104999387): single-stranded DNA-binding protein, mitochondrial [K03111]
- POLD3 (104995121): DNA polymerase delta subunit 3 isoform X1 [K03504]
- POLD4 (104986971): DNA polymerase delta subunit 4 [K03505]
- PCNA (104986027): proliferating cell nuclear antigen [K04802]
- 104999205: proliferating cell nuclear antigen [K04802]
- RPA1 (105003892): replication protein A 70 kDa DNA-binding subunit [K07466]
- MLH1 (104985381): DNA mismatch repair protein Mlh1 isoform X1 [K08734]
- MSH2 (104987617): DNA mismatch repair protein Msh2 [K08735]
- MSH3 (105005390): DNA mismatch repair protein Msh3 [K08736]
- MSH6 (104987619): DNA mismatch repair protein Msh6 [K08737]
- MLH3 (105000061): DNA mismatch repair protein Mlh3 isoform X1 [K08739]
- RPA2 (104981182): replication protein A 32 kDa subunit isoform X1 [K10739]
- TMEM229A (104982407): LOW QUALITY PROTEIN: transmembrane protein 229A [K10739]
- RPA3 (104988413): replication protein A 14 kDa subunit isoform X1 [K10740]
- RPA4 (104983876): LOW QUALITY PROTEIN: replication protein A 30 kDa subunit [K10741]
- EXO1 (104986210): exonuclease 1 [K10746; EC 3.1.-.-]
- LIG1 (104995602): DNA ligase 1 isoform X1 [K10747; EC 6.5.1.1, 6.5.1.6, 6.5.1.7]
- RFC1 (104984005): replication factor C subunit 1 isoform X1 [K10754]
- RFC4 (104998628): replication factor C subunit 4 [K10755]
- RFC2 (104998896): replication factor C subunit 2 [K10755]
- RFC5 (104979998): replication factor C subunit 5 isoform X1 [K10756]
- RFC3 (104985670): replication factor C subunit 3 [K10756]
- PMS2 (104992770): mismatch repair endonuclease PMS2 [K10858]
